XMP biosynthesis via de novo pathway in Halorubrum aidingense JCM 13560

Class: Purine metabolism. Proteins placed by automatic annotation (unreviewed entries).

Sub-pathway: XMP from IMP
Step 1 of 1: IMP dehydrogenase (EC 1.1.1.205). Genes: guaB (C461_04767, M0PH49)
  IMP + NAD(+) + H2O = XMP + NADH + H(+) [RHEA:11708]
